One subsystem of EMBL GEMs Caldicoprobacter oshimai DSM 21659, a genome-scale metabolic model of Caldicoprobacter oshimai DSM 21659: 4 reactions and 8 genes.
The model file names no subsystems; reactions are grouped by the subsystem or pathway that their identifiers have in BiGG, VMH, KEGG or MetaCyc, so a group may be only a fragment of its pathway.

1. Glutamine synthetase, EC 6.3.1.2
   ATP + L-Glutamate + Ammonium → ADP + L-Glutamine + H+ + Phosphate  (cytosol)
   Genes: WP_025747806.1

2. Glutamate synthase  NADH2, EC 1.4.1.14
   2-Oxoglutarate + L-Glutamine + H+ + NADH → 2 L-Glutamate + NAD+  (cytosol)
   Genes: WP_025746865.1 and WP_025747786.1 and WP_025747787.1 and WP_025748686.1 and WP_051456364.1

3. Glutamate dehydrogenase (NADP), EC 1.4.1.4
   L-Glutamate + H2O + NADP+ ⇌ 2-Oxoglutarate + H+ + NADPH + Ammonium  (cytosol)
   Genes: WP_025748366.1

4. Glutamate synthase (NADPH), EC 1.4.1.13
   2-Oxoglutarate + L-Glutamine + H+ + NADPH → 2 L-Glutamate + NADP+  (cytosol)
   Genes: WP_025746865.1 and WP_025747507.1

Subsystem: Glutamate metabolism